Pathway: Folate biosynthesis - Eubacterium eligens
KEGG pathway eel00790
Organism: Eubacterium eligens (Prokaryotes > Bacteria > Clostridia > Lachnospira)
Derived from the reference map by orthology, which does not show that the pathway is active here.
Class: Metabolism > Metabolism of cofactors and vitamins

PreQ1 biosynthesis, GTP => 7-Aminomethyl-7-deazaguanine (module M00988, complete in this genome)
1. GTP => Formamidopyrimidine nucleoside triphosphate. GTP + H2O <=> Formamidopyrimidine nucleoside triphosphate (R00428, EC 3.5.4.16). Catalysed by GTP cyclohydrolase IA: EUBELI_20137.
2. Formamidopyrimidine nucleoside triphosphate => 2,5-Diaminopyrimidine nucleoside triphosphate. Formamidopyrimidine nucleoside triphosphate + H2O <=> 2,5-Diaminopyrimidine nucleoside triphosphate + Formate (R05046, EC 3.5.4.16). Catalysed by GTP cyclohydrolase IA: EUBELI_20137.
3. 2,5-Diaminopyrimidine nucleoside triphosphate <=> 2,5-Diamino-6-(5'-triphosphoryl-3',4'-trihydroxy-2'-oxopentyl)-amino-4-oxopyrimidine (R05048, EC 3.5.4.16). Catalysed by GTP cyclohydrolase IA: EUBELI_20137.
4. 2,5-Diamino-6-(5'-triphosphoryl-3',4'-trihydroxy-2'-oxopentyl)-amino-4-oxopyrimidine => 7,8-Dihydroneopterin 3'-triphosphate. 7,8-Dihydroneopterin 3'-triphosphate + H2O <=> 2,5-Diamino-6-(5'-triphosphoryl-3',4'-trihydroxy-2'-oxopentyl)-amino-4-oxopyrimidine (R04639, EC 3.5.4.16). Catalysed by GTP cyclohydrolase IA: EUBELI_20137.
5. 7,8-Dihydroneopterin 3'-triphosphate => 6-Carboxy-5,6,7,8-tetrahydropterin. 7,8-Dihydroneopterin 3'-triphosphate + H2O <=> 6-Carboxy-5,6,7,8-tetrahydropterin + Acetaldehyde + Triphosphate (R09959, EC 4.1.2.50). Catalysed by 6-pyruvoyltetrahydropterin/6-carboxytetrahydropterin synthase: EUBELI_20139, EUBELI_20445.
6. 6-Carboxy-5,6,7,8-tetrahydropterin => 7-Carboxy-7-carbaguanine. 6-Carboxy-5,6,7,8-tetrahydropterin <=> 7-Carboxy-7-carbaguanine + Ammonia (R10002, EC 4.3.99.3). Catalysed by 7-carboxy-7-deazaguanine synthase: EUBELI_20138.
7. 7-Carboxy-7-carbaguanine => 7-Cyano-7-carbaguanine. 2 ATP + Ammonia + 7-Carboxy-7-carbaguanine <=> 2 AMP + 2 Diphosphate + 7-Cyano-7-carbaguanine (R09978, EC 6.3.4.20). Catalysed by 7-cyano-7-deazaguanine synthase: EUBELI_20136.
8. 7-Cyano-7-carbaguanine => 7-Aminomethyl-7-carbaguanine. 7-Aminomethyl-7-carbaguanine + 2 NADP+ <=> 7-Cyano-7-carbaguanine + 2 NADPH + 2 H+ (R07605, EC 1.7.1.13). Catalysed by 7-cyano-7-deazaguanine reductase: EUBELI_20135.

Tetrahydrofolate biosynthesis, GTP => THF (module M00126, partly present)
1. GTP => Formamidopyrimidine nucleoside triphosphate. Reaction R00428 (EUBELI_20137), as in step 1 of module M00988.
2. Formamidopyrimidine nucleoside triphosphate => 2,5-Diaminopyrimidine nucleoside triphosphate. Reaction R05046 (EUBELI_20137), as in step 2 of module M00988.
3. 2,5-Diaminopyrimidine nucleoside triphosphate => 2,5-Diamino-6-(5'-triphosphoryl-3',4'-trihydroxy-2'-oxopentyl)-amino-4-oxopyrimidine. Reaction R05048 (EUBELI_20137), as in step 3 of module M00988.
4. 2,5-Diamino-6-(5'-triphosphoryl-3',4'-trihydroxy-2'-oxopentyl)-amino-4-oxopyrimidine => 7,8-Dihydroneopterin 3'-triphosphate. Reaction R04639 (EUBELI_20137), as in step 4 of module M00988.
5. 7,8-Dihydroneopterin 3'-triphosphate => Dihydroneopterin phosphate. Reaction R04638. No gene is listed for this step.
6. Dihydroneopterin phosphate => 7,8-Dihydroneopterin. Reaction R04621. No gene is listed for this step.
7. 7,8-Dihydroneopterin => 6-(Hydroxymethyl)-7,8-dihydropterin. Reaction R03504. No gene is listed for this step.
8. 6-(Hydroxymethyl)-7,8-dihydropterin => 6-Hydroxymethyl-7,8-dihydropterin diphosphate. Reaction R03503. No gene is listed for this step.
9. From the product of step 7: 6-(Hydroxymethyl)-7,8-dihydropterin => Dihydropteroate. Reaction R03066. No gene is listed for this step.
10. From the product of step 8: 6-Hydroxymethyl-7,8-dihydropterin diphosphate => Dihydropteroate. Reaction R03067. No gene is listed for this step.
11. Dihydropteroate => Dihydrofolate. ATP + Dihydropteroate + L-Glutamate <=> ADP + Orthophosphate + Dihydrofolate (R02237, EC 6.3.2.12, 6.3.2.17). Catalysed by dihydrofolate synthase / folylpolyglutamate synthase: EUBELI_01612.
12. Dihydrofolate <=> Tetrahydrofolate. Tetrahydrofolate + NAD+ <=> Dihydrofolate + NADH + H+ (R00936, EC 1.5.1.3). Catalysed by dihydrofolate reductase: EUBELI_01270. Alternatively: Tetrahydrofolate + NADP+ <=> Dihydrofolate + NADPH + H+ (R00939, EC 1.5.1.3). Catalysed by dihydrofolate reductase: EUBELI_01270.

Further reactions
- GTP => 2,5-Diamino-6-(5-phospho-D-ribosylamino)pyrimidin-4(3H)-one. GTP + 4 H2O <=> Formate + 2,5-Diamino-6-(5-phospho-D-ribosylamino)pyrimidin-4(3H)-one + 2 Orthophosphate (R00425, EC 3.5.4.25). Catalysed by 3,4-dihydroxy 2-butanone 4-phosphate synthase / GTP cyclohydrolase II: EUBELI_20112.
- 7,8-Dihydroneopterin 3'-triphosphate => 6-Pyruvoyltetrahydropterin. 7,8-Dihydroneopterin 3'-triphosphate <=> 6-Pyruvoyltetrahydropterin + Triphosphate (R04286, EC 4.2.3.12). Catalysed by 6-pyruvoyltetrahydropterin/6-carboxytetrahydropterin synthase: EUBELI_20139, EUBELI_20445.
- Dihydrofolate <=> Folate. Dihydrofolate + NAD+ <=> Folate + NADH + H+ (R02235, EC 1.5.1.3). Catalysed by dihydrofolate reductase: EUBELI_01270.
- Folate => Tetrahydrofolate. Tetrahydrofolate + 2 NAD+ <=> Folate + 2 NADH + 2 H+ (R00937, EC 1.5.1.3). Catalysed by dihydrofolate reductase: EUBELI_01270.
- Tetrahydrofolate <=> THF-L-glutamate. ATP + Tetrahydrofolate + L-Glutamate <=> ADP + Orthophosphate + THF-L-glutamate (R00942, EC 6.3.2.17). Catalysed by dihydrofolate synthase / folylpolyglutamate synthase: EUBELI_01612.
- Folate => Tetrahydrofolate. Tetrahydrofolate + 2 NADP+ <=> Folate + 2 NADPH + 2 H+ (R00940, EC 1.5.1.3). Catalysed by dihydrofolate reductase: EUBELI_01270.
- Dihydrofolate <=> Folate. Dihydrofolate + NADP+ <=> Folate + NADPH + H+ (R02236, EC 1.5.1.3). Catalysed by dihydrofolate reductase: EUBELI_01270.
- 7,8-Dihydrobiopterin => Tetrahydrobiopterin. Tetrahydrobiopterin + NADP+ <=> 7,8-Dihydrobiopterin + NADPH + H+ (R11765, EC 1.5.1.3). Catalysed by dihydrofolate reductase: EUBELI_01270.
- THF-polyglutamate <=> THF-polyglutamate. ATP + THF-polyglutamate(n) + L-Glutamate <=> ADP + Orthophosphate + THF-polyglutamate(n+1) (R04241, EC 6.3.2.17). Catalysed by dihydrofolate synthase / folylpolyglutamate synthase: EUBELI_01612.

Modules complete in this genome
- PreQ1 biosynthesis, GTP => 7-Aminomethyl-7-deazaguanine (M00988)
